IMP biosynthesis via de novo pathway in Daphoenositta chrysoptera

Class: Purine metabolism. Proteins placed by automatic annotation (unreviewed entries).

Sub-pathway: 5-amino-1-(5-phospho-D-ribosyl)imidazole from N(2)-formyl-N(1)-(5-phospho-D-ribosyl)glycinamide
Step 2 of 2: phosphoribosylformylglycinamidine cyclo-ligase (EC 6.3.3.1); phosphoribosylamine--glycine ligase (EC 6.3.4.13); phosphoribosylglycinamide formyltransferase 1 (EC 2.1.2.2). Genes: Gart_1 (DAPCHR_R11351, A0A7K6F5T3), Gart_0 (DAPCHR_R03991, A0A7K6F8D8)
  2-formamido-N(1)-(5-O-phospho-beta-D-ribosyl)acetamidine + ATP = 5-amino-1-(5-phospho-beta-D-ribosyl)imidazole + ADP + phosphate + H(+) [RHEA:23032]
  5-phospho-beta-D-ribosylamine + glycine + ATP = N(1)-(5-phospho-beta-D-ribosyl)glycinamide + ADP + phosphate + H(+) [RHEA:17453]
  N(1)-(5-phospho-beta-D-ribosyl)glycinamide + (6R)-10-formyltetrahydrofolate = N(2)-formyl-N(1)-(5-phospho-beta-D-ribosyl)glycinamide + (6S)-5,6,7,8-tetrahydrofolate + H(+) [RHEA:15053]

Sub-pathway: 5-amino-1-(5-phospho-D-ribosyl)imidazole-4-carboxamide from 5-amino-1-(5-phospho-D-ribosyl)imidazole-4-carboxylate
Step 2 of 2: adenylosuccinate lyase (EC 4.3.2.2). Genes: Adsl (DAPCHR_R10584, A0A7K6F404)
  (2S)-2-[5-amino-1-(5-phospho-beta-D-ribosyl)imidazole-4-carboxamido]succinate = 5-amino-1-(5-phospho-beta-D-ribosyl)imidazole-4-carboxamide + fumarate [RHEA:23920]
  N(6)-(1,2-dicarboxyethyl)-AMP = fumarate + AMP [RHEA:16853]

Sub-pathway: IMP from 5-formamido-1-(5-phospho-D-ribosyl)imidazole-4-carboxamide
Step 1 of 1: IMP cyclohydrolase (EC 3.5.4.10); phosphoribosylaminoimidazolecarboxamide formyltransferase (EC 2.1.2.3). Genes: Atic (DAPCHR_R00538, A0A7K6F6Q0)
  IMP + H2O = 5-formamido-1-(5-phospho-D-ribosyl)imidazole-4-carboxamide [RHEA:18445]
  (6R)-10-formyltetrahydrofolate + 5-amino-1-(5-phospho-beta-D-ribosyl)imidazole-4-carboxamide = 5-formamido-1-(5-phospho-D-ribosyl)imidazole-4-carboxamide + (6S)-5,6,7,8-tetrahydrofolate [RHEA:22192]
  10-formyldihydrofolate + 5-amino-1-(5-phospho-beta-D-ribosyl)imidazole-4-carboxamide = 5-formamido-1-(5-phospho-D-ribosyl)imidazole-4-carboxamide + 7,8-dihydrofolate [RHEA:59144]

Not placed at a step:
Other members. Genes: Airc (DAPCHR_R09927, A0A7K6FGY3)
